Organism: Saccharospirillum mangrovi HK-33, genome GCF_003367315.1 (Gammaproteobacteria); 12 of 18 orthologous groups of one pathway present.

- Glk, Glucokinase (COG0837; EC 2.7.1.2): DW349_RS12135 (WP_108125070.1, 334 aa)
- Pgi, Glucose-6-phosphate isomerase (COG0166; EC 5.3.1.9): DW349_RS03955 (WP_108126237.1, 549 aa)
- PfkA, 6-phosphofructokinase, ATP- or PPi-dependent (COG0205; EC 2.7.1.11;EC 2.7.1.90): DW349_RS13140 (WP_198650465.1, 319 aa)
- RbsK, 6-phosphofructokinase, ribokinase family (COG0524; EC 2.7.1.11): DW349_RS00255 (WP_108125681.1, 316 aa), DW349_RS02250 (WP_108127300.1, 323 aa), DW349_RS11235 (WP_108125250.1, 298 aa), DW349_RS11435 (WP_157954313.1, 307 aa), DW349_RS12620 (WP_108124979.1, 643 aa), DW349_RS15665 (WP_108124123.1, 359 aa)
- Fba, Fructose bisphosphate aldolase, class II (COG0191; EC 4.1.2.13): DW349_RS16845 (WP_108124347.1, 358 aa)
- FbaB, Fructose bisphosphate aldolase, class IA (COG1830; EC 4.1.2.13): DW349_RS03540 (WP_198650521.1, 280 aa)
- TpiA, Triosephosphate isomerase (COG0149; EC 5.3.1.1): DW349_RS04380 (WP_108126072.1, 251 aa)
- GapA, Glyceraldehyde-3-phosphate dehydrogenase (COG0057; EC 1.2.1.12): DW349_RS09640 (WP_108125420.1, 483 aa), DW349_RS12160 (WP_108125065.1, 341 aa)
- Pgk, 3-phosphoglycerate kinase (COG0126; EC 2.7.2.3): DW349_RS16850 (WP_108124348.1, 387 aa)
- GpmI, Phosphoglycerate mutase, BPG-independent (COG0696; EC 5.4.2.12): DW349_RS13380 (WP_108126453.1, 515 aa)
- Eno, Enolase (COG0148; EC 4.2.1.11): DW349_RS05720 (WP_108126839.1, 431 aa)
- PykF, Pyruvate kinase (COG0469; EC 2.7.1.40): DW349_RS12165 (WP_198650453.1, 482 aa)
Not found in this genome: Hxk (COG5026), OxdD (COG2140), Pfk2 (COG4809), Fba1 (COG3588), GpmA (COG0588), ApgM (COG3635)

Pathway or system: Glycolysis.
